# Fructose and mannose metabolism - Boleophthalmus pectinirostris (great blue-spotted mudskipper)
KEGG pathway bpec00051
Organism: Boleophthalmus pectinirostris (great blue-spotted mudskipper) (Eukaryotes > Animals > Fishes > other Teleostei)
Genes are placed on KEGG's reference pathway by orthology. The organism may not use every step.
Class: Metabolism > Carbohydrate metabolism

GDP-Man biosynthesis, Man => GDP-Man (module M01015, complete in this genome):
(1) D-Mannose => D-Mannose 6-phosphate. ATP + D-Mannose <=> ADP + D-Mannose 6-phosphate (R01326, EC 2.7.1.1). Catalysed by hexokinase: 110155995, gck (110156472), hk2 (110163429), hk1 (110175417), 110175418.
(2) D-Mannose 6-phosphate <=> D-Mannose 1-phosphate (R01818, EC 5.4.2.8). Catalysed by phosphomannomutase: pmm1 (110162378), pmm2 (110167631).
(3) D-Mannose 1-phosphate => GDP-mannose. GTP + D-Mannose 1-phosphate <=> Diphosphate + GDP-mannose (R00885, EC 2.7.7.13). Catalysed by mannose-1-phosphate guanylyltransferase: gmppaa (110156137), gmppb (110173575).

GDP-L-Fuc biosynthesis, GDP-Man => GDP-L-Fuc (module M01016, complete in this genome):
(1) GDP-mannose => GDP-4-dehydro-6-deoxy-D-mannose. GDP-mannose <=> GDP-4-dehydro-6-deoxy-D-mannose + H2O (R00888, EC 4.2.1.47). Catalysed by GDPmannose 4,6-dehydratase: gmds (110172267).
(2) GDP-4-dehydro-6-deoxy-D-mannose => GDP-L-fucose. GDP-L-fucose + NADP+ <=> GDP-4-dehydro-6-deoxy-D-mannose + NADPH + H+ (R05692, EC 1.1.1.271). Catalysed by GDP-L-fucose synthase: tsta3 (110172290).

Further reactions:
* D-Fructose 6-phosphate <=> D-Mannose 6-phosphate. D-Mannose 6-phosphate <=> D-Fructose 6-phosphate (R00772, EC 5.3.1.8). Catalysed by mannose-6-phosphate isomerase: mpi (110169157).
* D-Fructose => D-Fructose 6-phosphate. ATP + D-Fructose <=> ADP + D-Fructose 6-phosphate (R00760, EC 2.7.1.1). Catalysed by hexokinase: 110155995, gck, hk2, hk1, 110175418.
* D-Fructose 6-phosphate => D-Fructose 1,6-bisphosphate. ATP + D-Fructose 6-phosphate <=> ADP + D-Fructose 1,6-bisphosphate (R00756, EC 2.7.1.11). Catalysed by 6-phosphofructokinase 1: 110155742, pfkpa (110156224), pfkmb (110158700), pfkm (110164553), pfkla (110166532).
* D-Fructose 1,6-bisphosphate => D-Fructose 6-phosphate. D-Fructose 1,6-bisphosphate + H2O <=> D-Fructose 6-phosphate + Orthophosphate (R00762, EC 3.1.3.11). Catalysed by fructose-1,6-bisphosphatase I: 110157379, 110163482, fbp2 (110163635).
* D-Fructose 1,6-bisphosphate <=> D-Glyceraldehyde 3-phosphate. D-Fructose 1,6-bisphosphate <=> Glycerone phosphate + D-Glyceraldehyde 3-phosphate (R01068, EC 4.1.2.13). Catalysed by fructose-bisphosphate aldolase, class I: aldocb (110158364), aldoab (110159532), aldob (110160733), aldoca (110163745).
* D-Glyceraldehyde 3-phosphate <=> Glycerone phosphate (R01015, EC 5.3.1.1). Catalysed by triosephosphate isomerase (TIM): tpi1b (110163018).
* beta-D-Fructose 2,6-bisphosphate => D-Fructose 6-phosphate. beta-D-Fructose 2,6-bisphosphate + H2O <=> D-Fructose 6-phosphate + Orthophosphate (R00763, EC 3.1.3.46). Catalysed by 6-phosphofructo-2-kinase / fructose-2,6-biphosphatase 3: pfkfb3 (110161581); fructose-2,6-bisphosphatase: tigarb (110161808), tigara (110169562); 6-phosphofructo-2-kinase / fructose-2,6-biphosphatase 1: pfkfb1 (110154001), si:dkey-96f10.1 (110169980); 6-phosphofructo-2-kinase / fructose-2,6-biphosphatase 2: pfkfb2b (110154605), 110164582; 6-phosphofructo-2-kinase / fructose-2,6-biphosphatase 4: 110168377, 110171117.
* D-Fructose => D-Fructose 1-phosphate. ATP + D-Fructose <=> ADP + D-Fructose 1-phosphate (R00866, EC 2.7.1.3). Catalysed by ketohexokinase: khk (110170273).
* D-Fructose 1-phosphate <=> Glycerone phosphate + D-Glyceraldehyde (R02568, EC 4.1.2.13). Catalysed by fructose-bisphosphate aldolase, class I: aldocb, aldoab, aldob, aldoca.
* beta-D-Fructose 2,6-bisphosphate => beta-D-Fructose 6-phosphate. beta-D-Fructose 2,6-bisphosphate + H2O <=> beta-D-Fructose 6-phosphate + Orthophosphate (R02731, EC 3.1.3.46). Catalysed by 6-phosphofructo-2-kinase / fructose-2,6-biphosphatase 3: pfkfb3; fructose-2,6-bisphosphatase: tigarb, tigara.
* D-Sorbitol <=> D-Fructose. D-Sorbitol + NAD+ <=> D-Fructose + NADH + H+ (R00875, EC 1.1.1.14). Catalysed by L-iditol 2-dehydrogenase: sord (110172945).
* D-Sorbitol <=> alpha-D-Glucose. D-Sorbitol + NADP+ <=> alpha-D-Glucose + NADPH + H+ (R01787, EC 1.1.1.21). Catalysed by aldehyde reductase: 110155854.
* alpha-D-Glucose <=> D-Fructose (R00878, EC 5.3.1.5). Catalysed by xylose isomerase: 110171767.
* L-Fucose => L-Fucose 1-phosphate. ATP + L-Fucose <=> ADP + L-Fucose 1-phosphate (R03161, EC 2.7.1.52). Catalysed by fucokinase: fcsk (110155087).
* L-Fuconate => 2-Dehydro-3-deoxy-L-fuconate. L-Fuconate <=> 2-Dehydro-3-deoxy-L-fuconate + H2O (R03688, EC 4.2.1.68). Catalysed by L-fuconate dehydratase: enosf1 (110170098).
* alpha-L-Fucopyranose <=> beta-L-Fucopyranose (R10764, EC 5.1.3.29). Catalysed by L-fucose mutarotase: fuom (110157201).

Modules complete in this genome:
* GDP-L-Fuc biosynthesis, GDP-Man => GDP-L-Fuc (M01016)
* GDP-Man biosynthesis, Man => GDP-Man (M01015)
* GDP-Man biosynthesis, Fru-6P => GDP-Man (M01000)
